Organism: Moraxella bovoculi 237. Proteins placed by automatic annotation (unreviewed entries).

Sub-pathway: 5-phospho-alpha-D-ribose 1-diphosphate from D-ribose 5-phosphate (route I)
Step 1 of 1: ribose-phosphate diphosphokinase (EC 2.7.6.1). Genes: prs (MBO_08412, A0A066UFD0)
  D-ribose 5-phosphate + ATP = 5-phospho-alpha-D-ribose 1-diphosphate + AMP + H(+) [RHEA:15609]

Pathway: 5-phospho-alpha-D-ribose 1-diphosphate biosynthesis (metabolic intermediate biosynthesis) in Moraxella bovoculi 237.
